Protoheme biosynthesis in Marinilactibacillus piezotolerans

Class: Porphyrin-containing compound metabolism. Proteins placed by automatic annotation (unreviewed entries).

Member: coproporphyrinogen III oxidase (coproporphyrin-forming) (EC 1.3.3.15). Genes: SAMN04488569_10353 (A0A1I3ZK38)
  coproporphyrinogen III + 3 O2 = coproporphyrin III + 3 H2O2 [RHEA:43436]
